Organism: Echidnella lutea. Proteins placed by automatic annotation (unreviewed entries).

Sub-pathway: 5-phospho-alpha-D-ribose 1-diphosphate from D-ribose 5-phosphate (route I)
Step 1 of 1: ribose-phosphate diphosphokinase (EC 2.7.6.1). Genes: prs (SAMN05421640_3288, A0A239LK95)
  D-ribose 5-phosphate + ATP = 5-phospho-alpha-D-ribose 1-diphosphate + AMP + H(+) [RHEA:15609]

Pathway: 5-phospho-alpha-D-ribose 1-diphosphate biosynthesis (metabolic intermediate biosynthesis) in Echidnella lutea.
